One subsystem of EMBL GEMs Thauera humireducens SgZ 1, a genome-scale metabolic model of Thauera humireducens SgZ 1: 141 reactions and 71 genes.
The model file names no subsystems; reactions are grouped by the subsystem or pathway that their identifiers have in BiGG, VMH, KEGG or MetaCyc, so a group may be only a fragment of its pathway.

reaction | equation | compartment | EC | gene rule | PMID
1,2 diacylglycerol transport via flipping (periplasm to cytoplasm, n-C18:1) | 1,2-Diacyl-sn-glycerol (dioctadec-11-enoyl, n-C18:1) [periplasm] → 1,2-Diacyl-sn-glycerol (dioctadec-11-enoyl, n-C18:1) [cytosol] | several | - | - | -
2-Acyl-sn-glycero-3-phosphatidate (n-C12:0) transporter via facilitated diffusion (periplasm) | 2-dodecanoyl-sn-glycerol 3-phosphate [periplasm] → 2-dodecanoyl-sn-glycerol 3-phosphate [cytosol] | several | - | WP_048709598.1 | -
2-Acyl-sn-glycero-3-phosphatidate (n-C14:0) transporter via facilitated diffusion (periplasm) | 2-tetradecanoyl-sn-glycerol 3-phosphate [periplasm] → 2-tetradecanoyl-sn-glycerol 3-phosphate [cytosol] | several | - | WP_048709598.1 | -
2-Acyl-sn-glycero-3-phosphatidate (n-C14:1) transporter via facilitated diffusion (periplasm) | 2-tetradec-7-enoyl-sn-glycerol 3-phosphate [periplasm] → 2-tetradec-7-enoyl-sn-glycerol 3-phosphate [cytosol] | several | - | WP_048709598.1 | -
2-Acyl-sn-glycero-3-phosphatidate (n-C16:0) transporter via facilitated diffusion (periplasm) | 2-hexadecanoyl-sn-glycerol 3-phosphate [periplasm] → 2-hexadecanoyl-sn-glycerol 3-phosphate [cytosol] | several | - | WP_048709598.1 | -
2-Acyl-sn-glycero-3-phosphatidate (n-C16:1) transporter via facilitated diffusion (periplasm) | 2-hexadec-9-enoyl-sn-glycerol 3-phosphate [periplasm] → 2-hexadec-9-enoyl-sn-glycerol 3-phosphate [cytosol] | several | - | WP_048709598.1 | -
2-Acyl-sn-glycero-3-phosphatidate (n-C18:0) transporter via facilitated diffusion (periplasm) | 2-octadecanoyl-sn-glycerol 3-phosphate [periplasm] → 2-octadecanoyl-sn-glycerol 3-phosphate [cytosol] | several | - | WP_048709598.1 | -
2-Acyl-sn-glycero-3-phosphatidate (n-C18:1) transporter via facilitated diffusion (periplasm) | 2-octadec-11-enoyl-sn-glycerol 3-phosphate [periplasm] → 2-octadec-11-enoyl-sn-glycerol 3-phosphate [cytosol] | several | - | WP_048709598.1 | -
2-Acyl-sn-glycero-3-phosphoethanolamine (n-C12:0) transporter via facilitated diffusion (periplasm) | 2-Acyl-sn-glycero-3-phosphoethanolamine (n-C12:0) [periplasm] → 2-Acyl-sn-glycero-3-phosphoethanolamine (n-C12:0) [cytosol] | several | - | WP_048709598.1 | -
2-Acyl-sn-glycero-3-phosphoethanolamine (n-C14:0) transporter via facilitated diffusion (periplasm) | 2-Acyl-sn-glycero-3-phosphoethanolamine (n-C14:0) [periplasm] → 2-Acyl-sn-glycero-3-phosphoethanolamine (n-C14:0) [cytosol] | several | - | WP_048709598.1 | -
2-Acyl-sn-glycero-3-phosphoethanolamine (n-C14:1) transporter via facilitated diffusion (periplasm) | 2-Acyl-sn-glycero-3-phosphoethanolamine (n-C14:1) [periplasm] → 2-Acyl-sn-glycero-3-phosphoethanolamine (n-C14:1) [cytosol] | several | - | WP_048709598.1 | -
2-Acyl-sn-glycero-3-phosphoethanolamine (n-C16:0) transporter via facilitated diffusion (periplasm) | 2-Acyl-sn-glycero-3-phosphoethanolamine (n-C16:0) [periplasm] → 2-Acyl-sn-glycero-3-phosphoethanolamine (n-C16:0) [cytosol] | several | - | WP_048709598.1 | -
2-Acyl-sn-glycero-3-phosphoethanolamine (n-C16:1) transporter via facilitated diffusion (periplasm) | 2-Acyl-sn-glycero-3-phosphoethanolamine (n-C16:1) [periplasm] → 2-Acyl-sn-glycero-3-phosphoethanolamine (n-C16:1) [cytosol] | several | - | WP_048709598.1 | -
2-Acyl-sn-glycero-3-phosphoethanolamine (n-C18:0) transporter via facilitated diffusion (periplasm) | 2-Acyl-sn-glycero-3-phosphoethanolamine (n-C18:0) [periplasm] → 2-Acyl-sn-glycero-3-phosphoethanolamine (n-C18:0) [cytosol] | several | - | WP_048709598.1 | -
2-Acyl-sn-glycero-3-phosphoethanolamine (n-C18:1) transporter via facilitated diffusion (periplasm) | 2-Acyl-sn-glycero-3-phosphoethanolamine (n-C18:1) [periplasm] → 2-Acyl-sn-glycero-3-phosphoethanolamine (n-C18:1) [cytosol] | several | - | WP_048709598.1 | -
2-Acyl-sn-glycero-3-phosphoglycerol (n-C12:0) transporter via facilitated diffusion (periplasm) | 2-Acyl-sn-glycero-3-phosphoglycerol (n-C12:0) [periplasm] → 2-Acyl-sn-glycero-3-phosphoglycerol (n-C12:0) [cytosol] | several | - | WP_048709598.1 | -
2-Acyl-sn-glycero-3-phosphoglycerol (n-C14:0) transporter via facilitated diffusion (periplasm) | 2-Acyl-sn-glycero-3-phosphoglycerol (n-C14:0) [periplasm] → 2-Acyl-sn-glycero-3-phosphoglycerol (n-C14:0) [cytosol] | several | - | WP_048709598.1 | -
2-Acyl-sn-glycero-3-phosphoglycerol (n-C14:1) transporter via facilitated diffusion (periplasm) | 2-Acyl-sn-glycero-3-phosphoglycerol (n-C14:1) [periplasm] → 2-Acyl-sn-glycero-3-phosphoglycerol (n-C14:1) [cytosol] | several | - | WP_048709598.1 | -
2-Acyl-sn-glycero-3-phosphoglycerol (n-C16:0) transporter via facilitated diffusion (periplasm) | 2-Acyl-sn-glycero-3-phosphoglycerol (n-C16:0) [periplasm] → 2-Acyl-sn-glycero-3-phosphoglycerol (n-C16:0) [cytosol] | several | - | WP_048709598.1 | -
2-Acyl-sn-glycero-3-phosphoglycerol (n-C16:1) transporter via facilitated diffusion (periplasm) | 2-Acyl-sn-glycero-3-phosphoglycerol (n-C16:1) [periplasm] → 2-Acyl-sn-glycero-3-phosphoglycerol (n-C16:1) [cytosol] | several | - | WP_048709598.1 | -
2-Acyl-sn-glycero-3-phosphoglycerol (n-C18:0) transporter via facilitated diffusion (periplasm) | 2-Acyl-sn-glycero-3-phosphoglycerol (n-C18:0) [periplasm] → 2-Acyl-sn-glycero-3-phosphoglycerol (n-C18:0) [cytosol] | several | - | WP_048709598.1 | -
2-Acyl-sn-glycero-3-phosphoglycerol (n-C18:1) transporter via facilitated diffusion (periplasm) | 2-Acyl-sn-glycero-3-phosphoglycerol (n-C18:1) [periplasm] → 2-Acyl-sn-glycero-3-phosphoglycerol (n-C18:1) [cytosol] | several | - | WP_048709598.1 | -
D Glycerate 2 phosphate phosphate antiporter periplasm | Phosphate [cytosol] + D-Glycerate 2-phosphate [periplasm] → D-Glycerate 2-phosphate [cytosol] + Phosphate [periplasm] | several | - | - | -
3,4DHBZ1t LPAREN pp RPAREN | H+ [periplasm] + 3,4-Dihydroxybenzoate [periplasm] ⇌ H+ [cytosol] + 3,4-Dihydroxybenzoate [cytosol] | several | - | WP_048709145.1 | -
H+/Isovalerate symport (periplasm) | H+ [periplasm] + 3-Methylbutanoic acid [periplasm] → H+ [cytosol] + 3-Methylbutanoic acid [cytosol] | several | - | WP_048708571.1 | -
Na+/Isovalerate symport (periplasm) | Sodium [periplasm] + 3-Methylbutanoic acid [periplasm] → Sodium [cytosol] + 3-Methylbutanoic acid [cytosol] | several | - | WP_048708571.1 | -
3 Phospho D glycerate phosphate antiporter periplasm | Phosphate [cytosol] + 3-Phospho-D-glycerate [periplasm] → 3-Phospho-D-glycerate [cytosol] + Phosphate [periplasm] | several | - | - | -
4-hydroxybenzoaldehyde transport in via proton symport  (periplasm) | H+ [periplasm] + 4-Hydroxybenzaldehyde [periplasm] → H+ [cytosol] + 4-Hydroxybenzaldehyde [cytosol] | several | - | - | -
4 hydroxyphenylacetate transport in via proton symport periplasm | H+ [periplasm] + 4-Hydroxyphenylacetate [periplasm] → H+ [cytosol] + 4-Hydroxyphenylacetate [cytosol] | several | - | WP_038010876.1 or WP_048709103.1 | -
Cisaconitate transport periplasm | Cis-Aconitate [periplasm] → Cis-Aconitate [cytosol] | several | - | - | -
Acetate reversible transport via proton symport (periplasm) | Acetate [periplasm] + H+ [periplasm] ⇌ Acetate [cytosol] + H+ [cytosol] | several | - | WP_048708571.1 | -
Na+/Acetate symport (periplasm) | Acetate [periplasm] + Sodium [periplasm] ⇌ Acetate [cytosol] + Sodium [cytosol] | several | - | WP_048705860.1 or WP_048708571.1 | -
L-arabinose transport via proton symport (periplasm) | L-Arabinose [periplasm] + H+ [periplasm] ⇌ L-Arabinose [cytosol] + H+ [cytosol] | several | - | WP_048704942.1 | -
Butanesulfonate transport via ABC system (periplasm) | ATP [cytosol] + H2O [cytosol] + Butanesulfonate [periplasm] → ADP [cytosol] + Butanesulfonate [cytosol] + H+ [cytosol] + Phosphate [cytosol] | several | - | (WP_048709041.1 and WP_048709064.1 and WP_082794228.1) or (WP_048709052.1 and WP_048709062.1 and WP_048710511.1) | -
Butyrate transport via proton symport, reversible (periplasm) | Butyrate (n-C4:0) [periplasm] + H+ [periplasm] ⇌ Butyrate (n-C4:0) [cytosol] + H+ [cytosol] | several | - | WP_048708571.1 | -
Butyrate transport via sodium symport (periplasm) | Butyrate (n-C4:0) [periplasm] + Sodium [periplasm] → Butyrate (n-C4:0) [cytosol] + Sodium [cytosol] | several | - | WP_048708571.1 | -
Calcium transport via ABC system (periplasm) | ATP [cytosol] + H2O [cytosol] + Calcium [periplasm] → ADP [cytosol] + Calcium [cytosol] + H+ [cytosol] + Phosphate [cytosol] | several | 3.6.3.8 | WP_031347444.1 | -
Cadmium (Cd+2) transport out via proton antiport (periplasm) | Cadmium [cytosol] + H+ [periplasm] + Potassium [periplasm] → H+ [cytosol] + Potassium [cytosol] + Cadmium [periplasm] | several | - | WP_004248730.1 and WP_048710050.1 and WP_082794321.1 and WP_082794425.1 | -
Choline transport via proton symport (periplasm) | Choline [periplasm] + H+ [periplasm] → Choline [cytosol] + H+ [cytosol] | several | - | WP_048707252.1 | -
CO2 transporter via diffusion (periplasm) | CO2 [periplasm] ⇌ CO2 [cytosol] | several | - | none (spontaneous) | -
Cobalt transport out via proton antiporter (periplasm) | Co2+ [cytosol] + H+ [periplasm] + Potassium [periplasm] → H+ [cytosol] + Potassium [cytosol] + Co2+ [periplasm] | several | - | WP_004248730.1 and WP_048710050.1 and WP_082794321.1 and WP_082794425.1 | -
D-arabinose transport via proton symport (periplasm) | H+ [periplasm] + D Arabinose [periplasm] → H+ [cytosol] + D Arabinose [cytosol] | several | - | WP_004261554.1 | -
Deoxy D ribose transport via proton symport periplasm | H+ [periplasm] + Deoxyribose [periplasm] ⇌ H+ [cytosol] + Deoxyribose [cytosol] | several | - | - | -
Ethanesulfonate transport via ABC system (periplasm) | ATP [cytosol] + H2O [cytosol] + Ethanesulfonate [periplasm] → ADP [cytosol] + Ethanesulfonate [cytosol] + H+ [cytosol] + Phosphate [cytosol] | several | - | (WP_048709041.1 and WP_048709044.1 and WP_082794228.1) or (WP_048709041.1 and WP_048709064.1 and WP_082794228.1) or (WP_048709052.1 and WP_048709062.1 and WP_048710511.1) | -
Ethanol reversible transport via diffusion (periplasm) | Ethanol [periplasm] ⇌ Ethanol [cytosol] | several | - | none (spontaneous) | -
Fatty-acid--CoA ligase (isobutanoate transport via vectoral Co-A coupling) | ATP [cytosol] + Coenzyme A [cytosol] + H+ [periplasm] + Isobutyrate [periplasm] → AMP [cytosol] + H+ [cytosol] + Diphosphate [cytosol] + Isobutyryl-CoA [cytosol] | several | - | WP_048706070.1 | -
Fatty-acid--CoA ligase (butanoate transport via vectoral Co-A coupling) | ATP [cytosol] + Coenzyme A [cytosol] + Butyrate (n-C4:0) [periplasm] + H+ [periplasm] → AMP [cytosol] + Butanoyl-CoA [cytosol] + H+ [cytosol] + Diphosphate [cytosol] | several | - | WP_048706070.1 | -
Fatty-acid--CoA ligase (isovalerate transport via vectoral Co-A coupling) | ATP [cytosol] + Coenzyme A [cytosol] + H+ [periplasm] + 3-Methylbutanoic acid [periplasm] → AMP [cytosol] + H+ [cytosol] + Diphosphate [cytosol] + Isovaleryl-CoA [cytosol] | several | - | WP_048706070.1 | -
Iron (III) transport via ABC system (GTP) (periplasm) | GTP [cytosol] + H2O [cytosol] + Fe3+ [periplasm] → Fe3+ [cytosol] + GDP [cytosol] + H+ [cytosol] + Phosphate [cytosol] | several | - | WP_048706397.1 | -
Enterochelin transport2 via ABC system periplasm | ATP [cytosol] + Enterochelin [cytosol] + H2O [cytosol] → ADP [cytosol] + H+ [cytosol] + Phosphate [cytosol] + Enterochelin [periplasm] | several | - | WP_048710305.1 | -
Formamide transport | Formamide [cytosol] ⇌ Formamide [periplasm] | several | - | - | -
Sn-glycerol-3-phosphoethanolamine transport via ABC system (periplasm) | ATP [cytosol] + H2O [cytosol] + Sn-Glycero-3-phosphoethanolamine [periplasm] → ADP [cytosol] + Sn-Glycero-3-phosphoethanolamine [cytosol] + H+ [cytosol] + Phosphate [cytosol] | several | - | - | -
Sn-glycerol-3-phosphoglycerol transport via ABC system (periplasm) | ATP [cytosol] + H2O [cytosol] + Glycerophosphoglycerol [periplasm] → ADP [cytosol] + Glycerophosphoglycerol [cytosol] + H+ [cytosol] + Phosphate [cytosol] | several | - | - | -
D-galacturonate transport via proton symport, reversible (periplasm) | D-Galacturonate [periplasm] + H+ [periplasm] ⇌ D-Galacturonate [cytosol] + H+ [cytosol] | several | - | WP_048705185.1 | -
D-glucuronate transport via proton symport, reversible (periplasm) | D-Glucuronate [periplasm] + H+ [periplasm] ⇌ D-Glucuronate [cytosol] + H+ [cytosol] | several | - | WP_048705185.1 | -
L-glutamine transport via ABC system (periplasm) | ATP [cytosol] + H2O [cytosol] + L-Glutamine [periplasm] → ADP [cytosol] + L-Glutamine [cytosol] + H+ [cytosol] + Phosphate [cytosol] | several | 3.6.3.21 | WP_004263598.1 and WP_082794387.1 | -
Na+/glutamate symport (periplasm) | L-Glutamate [periplasm] + Sodium [periplasm] → L-Glutamate [cytosol] + Sodium [cytosol] | several | - | WP_048705024.1 | -
Glycerol-3-phosphate : phosphate antiporter (periplasm) | Phosphate [cytosol] + Glycerol 3-phosphate [periplasm] → Glycerol 3-phosphate [cytosol] + Phosphate [periplasm] | several | - | - | -
Glycolate transport via proton symport, reversible (periplasm) | Glycolate [periplasm] + H+ [periplasm] ⇌ Glycolate [cytosol] + H+ [cytosol] | several | - | WP_048708920.1 | -
Glycolate transport via sodium symport (periplasm) | Glycolate [periplasm] + Sodium [periplasm] → Glycolate [cytosol] + Sodium [cytosol] | several | - | WP_048705860.1 | -
Guanine transport via diffusion (periplasm) | Guanine [periplasm] ⇌ Guanine [cytosol] | several | - | - | -
H2O transport via diffusion (periplasm) | H2O [periplasm] ⇌ H2O [cytosol] | several | - | none (spontaneous) | -
Hexanoate transport via proton symport, reversible (periplasm) | H+ [periplasm] + Hexanoate (n-C6:0) [periplasm] ⇌ H+ [cytosol] + Hexanoate (n-C6:0) [cytosol] | several | - | - | -
L-histidine transport via ABC system (periplasm) | ATP [cytosol] + H2O [cytosol] + L-Histidine [periplasm] → ADP [cytosol] + H+ [cytosol] + L-Histidine [cytosol] + Phosphate [cytosol] | several | 3.6.3.21 | WP_004263598.1 and WP_082794387.1 | -
Hypoxanthine transport in via proton symport (periplasm) | H+ [periplasm] + Hypoxanthine [periplasm] → H+ [cytosol] + Hypoxanthine [cytosol] | several | - | - | -
ICITt kt | H+ [periplasm] + Isocitrate [periplasm] ⇌ H+ [cytosol] + Isocitrate [cytosol] | several | - | - | -
L-isoleucine transport via ABC system (periplasm) | ATP [cytosol] + H2O [cytosol] + L-Isoleucine [periplasm] → ADP [cytosol] + H+ [cytosol] + L-Isoleucine [cytosol] + Phosphate [cytosol] | several | - | (WP_004260221.1 and WP_004291276.1 and WP_048707416.1 and WP_048707421.1 and WP_048707425.1) or (WP_004260221.1 and WP_004291276.1 and WP_048707416.1 and WP_048707421.1 and WP_048708200.1) or (WP_004260273.1 and WP_004291276.1 and WP_048707416.1 and WP_048707419.1 and WP_048707421.1) or (WP_004291276.1 and WP_048707416.1 and WP_048707419.1 and WP_048707421.1 and WP_048708200.1) or (WP_004292444.1 and WP_048707519.1 and WP_048708195.1 and WP_048708197.1 and WP_048708202.1) | -
Isethionate transport via ABC system (periplasm) | ATP [cytosol] + H2O [cytosol] + Isethionic acid [periplasm] → ADP [cytosol] + H+ [cytosol] + Isethionic acid [cytosol] + Phosphate [cytosol] | several | - | (WP_048709041.1 and WP_048709044.1 and WP_082794228.1) or (WP_048709041.1 and WP_048709064.1 and WP_082794228.1) or (WP_048709052.1 and WP_048709062.1 and WP_048710511.1) | -
KDO(2)-lipid IV A transport via ABC system (periplasm) | ATP [cytosol] + H2O [cytosol] + KDO(2)-lipid IV(A) [cytosol] → ADP [cytosol] + H+ [cytosol] + Phosphate [cytosol] + KDO(2)-lipid IV(A) [periplasm] | several | - | WP_048707016.1 or WP_048708036.1 | -
L-leucine transport via ABC system (periplasm) | ATP [cytosol] + H2O [cytosol] + L-Leucine [periplasm] → ADP [cytosol] + H+ [cytosol] + L-Leucine [cytosol] + Phosphate [cytosol] | several | - | (WP_004291276.1 and WP_048707416.1 and WP_048707419.1 and WP_048707421.1) or (WP_004260221.1 and WP_004291276.1 and WP_048707416.1 and WP_048707421.1 and WP_048707425.1) or (WP_004260221.1 and WP_004291276.1 and WP_048707416.1 and WP_048707421.1 and WP_048708200.1) or (WP_004260273.1 and WP_004291276.1 and WP_048707416.1 and WP_048707419.1 and WP_048707421.1) or (WP_004291276.1 and WP_048707416.1 and WP_048707419.1 and WP_048707421.1 and WP_048708200.1) or (WP_004292444.1 and WP_048707519.1 and WP_048708195.1 and WP_048708197.1 and WP_048708202.1) | -
L-lactate reversible transport via proton symport (periplasm) | H+ [periplasm] + L-Lactate [periplasm] ⇌ H+ [cytosol] + L-Lactate [cytosol] | several | - | WP_048708920.1 | -
Methanol reversible transport via diffusion (periplasm) | Methanol [periplasm] ⇌ Methanol [cytosol] | several | - | none (spontaneous) | -
Methanesulfonate transport via ABC system (periplasm) | ATP [cytosol] + H2O [cytosol] + Methanesulfonate [periplasm] → ADP [cytosol] + H+ [cytosol] + Methanesulfonate [cytosol] + Phosphate [cytosol] | several | - | (WP_048709041.1 and WP_048709044.1 and WP_082794228.1) or (WP_048709041.1 and WP_048709064.1 and WP_082794228.1) or (WP_048709052.1 and WP_048709062.1 and WP_048710511.1) | -
Nickel transport out via antiport (periplasm) | Nickel [cytosol] + H+ [periplasm] + Potassium [periplasm] → H+ [cytosol] + Potassium [cytosol] + Nickel [periplasm] | several | - | WP_004248730.1 and WP_048710050.1 and WP_082794321.1 and WP_082794425.1 | -
Oxaloacetate transport via proton symport 2 H  periplasm | 2 H+ [periplasm] + Oxaloacetate [periplasm] → 2 H+ [cytosol] + Oxaloacetate [cytosol] | several | - | - | -
Oxalate:Formate antiporter (periplasm) | Formate [cytosol] + Oxalate [periplasm] ⇌ Oxalate [cytosol] + Formate [periplasm] | several | - | - | -
Phosphatidate transport via ABC system (n-C12:0, periplasm) | ATP [cytosol] + H2O [cytosol] + 1,2-didodecanoyl-sn-glycerol 3-phosphate [cytosol] → ADP [cytosol] + H+ [cytosol] + Phosphate [cytosol] + 1,2-didodecanoyl-sn-glycerol 3-phosphate [periplasm] | several | - | WP_048707016.1 or WP_048708036.1 | -
Phosphatidate transport via ABC system (n-C14:0, periplasm) | ATP [cytosol] + H2O [cytosol] + 1,2-ditetradecanoyl-sn-glycerol 3-phosphate [cytosol] → ADP [cytosol] + H+ [cytosol] + Phosphate [cytosol] + 1,2-ditetradecanoyl-sn-glycerol 3-phosphate [periplasm] | several | - | WP_048707016.1 or WP_048708036.1 | -
Phosphatidate transport via ABC system (n-C14:1, periplasm) | ATP [cytosol] + H2O [cytosol] + 1,2-ditetradec-7-enoyl-sn-glycerol 3-phosphate [cytosol] → ADP [cytosol] + H+ [cytosol] + Phosphate [cytosol] + 1,2-ditetradec-7-enoyl-sn-glycerol 3-phosphate [periplasm] | several | - | WP_048707016.1 or WP_048708036.1 | -
Phosphatidate transport via ABC system (n-C16:0, periplasm) | ATP [cytosol] + H2O [cytosol] + 1,2-dihexadecanoyl-sn-glycerol 3-phosphate [cytosol] → ADP [cytosol] + H+ [cytosol] + Phosphate [cytosol] + 1,2-dihexadecanoyl-sn-glycerol 3-phosphate [periplasm] | several | - | WP_048707016.1 or WP_048708036.1 | -
Phosphatidate transport via ABC system (n-C16:1, periplasm) | ATP [cytosol] + H2O [cytosol] + 1,2-dihexadec-9-enoyl-sn-glycerol 3-phosphate [cytosol] → ADP [cytosol] + H+ [cytosol] + Phosphate [cytosol] + 1,2-dihexadec-9-enoyl-sn-glycerol 3-phosphate [periplasm] | several | - | WP_048707016.1 or WP_048708036.1 | -
Phosphatidate transport via ABC system (n-C18:0, periplasm) | ATP [cytosol] + H2O [cytosol] + 1,2-dioctadecanoyl-sn-glycerol 3-phosphate [cytosol] → ADP [cytosol] + H+ [cytosol] + Phosphate [cytosol] + 1,2-dioctadecanoyl-sn-glycerol 3-phosphate [periplasm] | several | - | WP_048707016.1 or WP_048708036.1 | -
Phosphatidate transport via ABC system (n-C18:1, periplasm) | ATP [cytosol] + H2O [cytosol] + 1,2-dioctadec-11-enoyl-sn-glycerol 3-phosphate [cytosol] → ADP [cytosol] + H+ [cytosol] + Phosphate [cytosol] + 1,2-dioctadec-11-enoyl-sn-glycerol 3-phosphate [periplasm] | several | - | WP_048707016.1 or WP_048708036.1 | -
Phenylacetic acid transport via sodium symport MSF | Sodium [periplasm] + Phenylacetic acid [periplasm] ⇌ Sodium [cytosol] + Phenylacetic acid [cytosol] | several | - | WP_048705860.1 | -
Phosphatidylethanolamine transport via ABC system (n-C12:0, periplasm) | ATP [cytosol] + H2O [cytosol] + Phosphatidylethanolamine (didodecanoyl, n-C12:0) [cytosol] → ADP [cytosol] + H+ [cytosol] + Phosphate [cytosol] + Phosphatidylethanolamine (didodecanoyl, n-C12:0) [periplasm] | several | - | WP_048706734.1 or WP_048707016.1 or WP_048708036.1 | -
Phosphatidylethanolamine transport via ABC system (n-C14:0, periplasm) | ATP [cytosol] + H2O [cytosol] + Phosphatidylethanolamine (ditetradecanoyl, n-C14:0) [cytosol] → ADP [cytosol] + H+ [cytosol] + Phosphate [cytosol] + Phosphatidylethanolamine (ditetradecanoyl, n-C14:0) [periplasm] | several | - | WP_048707016.1 or WP_048708036.1 | -
Phosphatidylethanolamine transport via ABC system (n-C14:1, periplasm) | ATP [cytosol] + H2O [cytosol] + Phosphatidylethanolamine (ditetradec-7-enoyl, n-C14:1) [cytosol] → ADP [cytosol] + H+ [cytosol] + Phosphate [cytosol] + Phosphatidylethanolamine (ditetradec-7-enoyl, n-C14:1) [periplasm] | several | - | WP_048707016.1 or WP_048708036.1 | -
Phosphatidylethanolamine transport via ABC system (n-C16:0, periplasm) | ATP [cytosol] + H2O [cytosol] + Phosphatidylethanolamine (dihexadecanoyl, n-C16:0) [cytosol] → ADP [cytosol] + H+ [cytosol] + Phosphate [cytosol] + Phosphatidylethanolamine (dihexadecanoyl, n-C16:0) [periplasm] | several | - | WP_048706734.1 or WP_048707016.1 or WP_048708036.1 | -
Phosphatidylethanolamine transport via ABC system (n-C16:1, periplasm) | ATP [cytosol] + H2O [cytosol] + Phosphatidylethanolamine (dihexadec-9enoyl, n-C16:1) [cytosol] → ADP [cytosol] + H+ [cytosol] + Phosphate [cytosol] + Phosphatidylethanolamine (dihexadec-9enoyl, n-C16:1) [periplasm] | several | - | WP_048706734.1 or WP_048707016.1 or WP_048708036.1 | -
Phosphatidylethanolamine transport via ABC system (n-C18:0, periplasm) | ATP [cytosol] + H2O [cytosol] + Phosphatidylethanolamine (dioctadecanoyl, n-C18:0) [cytosol] → ADP [cytosol] + H+ [cytosol] + Phosphate [cytosol] + Phosphatidylethanolamine (dioctadecanoyl, n-C18:0) [periplasm] | several | - | WP_048706734.1 or WP_048707016.1 or WP_048708036.1 | -
Phosphatidylethanolamine transport via ABC system (n-C18:1, periplasm) | ATP [cytosol] + H2O [cytosol] + Phosphatidylethanolamine (dioctadec-11-enoyl, n-C18:1) [cytosol] → ADP [cytosol] + H+ [cytosol] + Phosphate [cytosol] + Phosphatidylethanolamine (dioctadec-11-enoyl, n-C18:1) [periplasm] | several | - | WP_048706734.1 or WP_048707016.1 or WP_048708036.1 | -
Phosphatidylglycerol transport via ABC system (n-C12:0, periplasm) | ATP [cytosol] + H2O [cytosol] + Phosphatidylglycerol (didodecanoyl, n-C12:0) [cytosol] → ADP [cytosol] + H+ [cytosol] + Phosphate [cytosol] + Phosphatidylglycerol (didodecanoyl, n-C12:0) [periplasm] | several | - | WP_048707016.1 or WP_048708036.1 | -
Phosphatidylglycerol transport via ABC system (n-C14:0, periplasm) | ATP [cytosol] + H2O [cytosol] + Phosphatidylglycerol (ditetradecanoyl, n-C14:0) [cytosol] → ADP [cytosol] + H+ [cytosol] + Phosphate [cytosol] + Phosphatidylglycerol (ditetradecanoyl, n-C14:0) [periplasm] | several | - | WP_048707016.1 or WP_048708036.1 | -
Phosphatidylglycerol transport via ABC system (n-C14:1, periplasm) | ATP [cytosol] + H2O [cytosol] + Phosphatidylglycerol (ditetradec-7-enoyl, n-C14:1) [cytosol] → ADP [cytosol] + H+ [cytosol] + Phosphate [cytosol] + Phosphatidylglycerol (ditetradec-7-enoyl, n-C14:1) [periplasm] | several | - | WP_048707016.1 or WP_048708036.1 | -
Phosphatidylglycerol transport via ABC system (n-C16:0, periplasm) | ATP [cytosol] + H2O [cytosol] + Phosphatidylglycerol (dihexadecanoyl, n-C16:0) [cytosol] → ADP [cytosol] + H+ [cytosol] + Phosphate [cytosol] + Phosphatidylglycerol (dihexadecanoyl, n-C16:0) [periplasm] | several | - | WP_048707016.1 or WP_048708036.1 | -
Phosphatidylglycerol transport via ABC system (n-C16:1, periplasm) | ATP [cytosol] + H2O [cytosol] + Phosphatidylglycerol (dihexadec-9-enoyl, n-C16:1) [cytosol] → ADP [cytosol] + H+ [cytosol] + Phosphate [cytosol] + Phosphatidylglycerol (dihexadec-9-enoyl, n-C16:1) [periplasm] | several | - | WP_048707016.1 or WP_048708036.1 | -
Phosphatidylglycerol transport via ABC system (n-C18:0, periplasm) | ATP [cytosol] + H2O [cytosol] + Phosphatidylglycerol (dioctadecanoyl, n-C18:0) [cytosol] → ADP [cytosol] + H+ [cytosol] + Phosphate [cytosol] + Phosphatidylglycerol (dioctadecanoyl, n-C18:0) [periplasm] | several | - | WP_048707016.1 or WP_048708036.1 | -
Phosphatidylglycerol transport via ABC system (n-C18:1, periplasm) | ATP [cytosol] + H2O [cytosol] + Phosphatidylglycerol (dioctadec-11-enoyl, n-C18:1) [cytosol] → ADP [cytosol] + H+ [cytosol] + Phosphate [cytosol] + Phosphatidylglycerol (dioctadec-11-enoyl, n-C18:1) [periplasm] | several | - | WP_048707016.1 or WP_048708036.1 | -
Phosphatidylglycerophosphate transport via ABC system (n-C12:0, periplasm) | ATP [cytosol] + H2O [cytosol] + Phosphatidylglycerophosphate (didodecanoyl, n-C12:0) [cytosol] → ADP [cytosol] + H+ [cytosol] + Phosphate [cytosol] + Phosphatidylglycerophosphate (didodecanoyl, n-C12:0) [periplasm] | several | - | WP_048706734.1 or WP_048707016.1 or WP_048708036.1 | -
Phosphatidylglycerophosphate transport via ABC system (n-C14:0, periplasm) | ATP [cytosol] + H2O [cytosol] + Phosphatidylglycerophosphate (ditetradecanoyl, n-C14:0) [cytosol] → ADP [cytosol] + H+ [cytosol] + Phosphate [cytosol] + Phosphatidylglycerophosphate (ditetradecanoyl, n-C14:0) [periplasm] | several | - | WP_048707016.1 or WP_048708036.1 | -
Phosphatidylglycerophosphate transport via ABC system (n-C14:1, periplasm) | ATP [cytosol] + H2O [cytosol] + Phosphatidylglycerophosphate (ditetradec-7-enoyl, n-C14:1) [cytosol] → ADP [cytosol] + H+ [cytosol] + Phosphate [cytosol] + Phosphatidylglycerophosphate (ditetradec-7-enoyl, n-C14:1) [periplasm] | several | - | WP_048707016.1 or WP_048708036.1 | -
Phosphatidylglycerophosphate transport via ABC system (n-C16:0, periplasm) | ATP [cytosol] + H2O [cytosol] + Phosphatidylglycerophosphate (dihexadecanoyl, n-C16:0) [cytosol] → ADP [cytosol] + H+ [cytosol] + Phosphate [cytosol] + Phosphatidylglycerophosphate (dihexadecanoyl, n-C16:0) [periplasm] | several | - | WP_048706734.1 or WP_048707016.1 or WP_048708036.1 | -
Phosphatidylglycerophosphate transport via ABC system (n-C16:1, periplasm) | ATP [cytosol] + H2O [cytosol] + Phosphatidylglycerophosphate (dihexadec-9-enoyl, n-C16:1) [cytosol] → ADP [cytosol] + H+ [cytosol] + Phosphate [cytosol] + Phosphatidylglycerophosphate (dihexadec-9-enoyl, n-C16:1) [periplasm] | several | - | WP_048706734.1 or WP_048707016.1 or WP_048708036.1 | -
Phosphatidylglycerophosphate transport via ABC system (n-C18:0, periplasm) | ATP [cytosol] + H2O [cytosol] + Phosphatidylglycerophosphate (dioctadecanoyl, n-C18:0) [cytosol] → ADP [cytosol] + H+ [cytosol] + Phosphate [cytosol] + Phosphatidylglycerophosphate (dioctadecanoyl, n-C18:0) [periplasm] | several | - | WP_048706734.1 or WP_048707016.1 or WP_048708036.1 | -
Phosphatidylglycerophosphate transport via ABC system (n-C18:1, periplasm) | ATP [cytosol] + H2O [cytosol] + Phosphatidylglycerophosphate (dioctadec-11-enoyl, n-C18:1) [cytosol] → ADP [cytosol] + H+ [cytosol] + Phosphate [cytosol] + Phosphatidylglycerophosphate (dioctadec-11-enoyl, n-C18:1) [periplasm] | several | - | WP_048706734.1 or WP_048707016.1 or WP_048708036.1 | -
H+/Propionate symporter (periplasm) | H+ [periplasm] + Propionate (n-C3:0) [periplasm] → H+ [cytosol] + Propionate (n-C3:0) [cytosol] | several | - | WP_048708571.1 | -
Na+/Propionate symporter (periplasm) | Sodium [periplasm] + Propionate (n-C3:0) [periplasm] → Sodium [cytosol] + Propionate (n-C3:0) [cytosol] | several | - | WP_004259843.1 or WP_048708571.1 | -
L-Prolinylglycine (Pro-Gly) transport via ABC system (periplasm) | ATP [cytosol] + H2O [cytosol] + L-Prolinylglycine [periplasm] → ADP [cytosol] + H+ [cytosol] + Phosphate [cytosol] + L-Prolinylglycine [cytosol] | several | - | - | -
L-proline reversible transport via proton symport (periplasm) | H+ [periplasm] + L-Proline [periplasm] ⇌ H+ [cytosol] + L-Proline [cytosol] | several | - | - | -
Na+/Proline-L symporter (periplasm) | Sodium [periplasm] + L-Proline [periplasm] → Sodium [cytosol] + L-Proline [cytosol] | several | - | WP_004259843.1 | -
Pyruvate reversible transport via proton symport (periplasm) | H+ [periplasm] + Pyruvate [periplasm] ⇌ H+ [cytosol] + Pyruvate [cytosol] | several | - | WP_048708571.1 | -
Pyruvate transport via sodium symport | Sodium [periplasm] + Pyruvate [periplasm] → Sodium [cytosol] + Pyruvate [cytosol] | several | - | WP_048708571.1 | -
Salmochelin S4 transport via ABC system periplasm | ATP [cytosol] + H2O [cytosol] + Salmochelin-S4 [cytosol] → ADP [cytosol] + H+ [cytosol] + Phosphate [cytosol] + Salmochelin-S4 [periplasm] | several | - | WP_048710305.1 | -
L-serine reversible transport via proton symport (periplasm) | H+ [periplasm] + L-Serine [periplasm] ⇌ H+ [cytosol] + L-Serine [cytosol] | several | - | - | -
L-serine via sodium symport (periplasm) | Sodium [periplasm] + L-Serine [periplasm] → Sodium [cytosol] + L-Serine [cytosol] | several | - | WP_004252910.1 | -
Shikimate transport in via proton symport (periplasm) | H+ [periplasm] + Shikimate [periplasm] → H+ [cytosol] + Shikimate [cytosol] | several | - | WP_048707616.1 | -
Sulfite transport via ABC system (periplasm) | ATP [cytosol] + H2O [cytosol] + Sulfite [periplasm] → ADP [cytosol] + H+ [cytosol] + Phosphate [cytosol] + Sulfite [cytosol] | several | - | WP_048707567.1 and WP_048707570.1 and WP_048707572.1 and WP_048707579.1 | -
Sulfoacetate transport via ABC system (periplasm) | ATP [cytosol] + H2O [cytosol] + Sulfoacetate [periplasm] → ADP [cytosol] + H+ [cytosol] + Phosphate [cytosol] + Sulfoacetate [cytosol] | several | - | (WP_048709041.1 and WP_048709064.1 and WP_082794228.1) or (WP_048709052.1 and WP_048709062.1 and WP_048710511.1) | -
Taurine transport via ABC system (periplasm) | ATP [cytosol] + H2O [cytosol] + Taurine [periplasm] → ADP [cytosol] + H+ [cytosol] + Phosphate [cytosol] + Taurine [cytosol] | several | 3.6.3.36 | (WP_048709041.1 and WP_048709044.1 and WP_082794228.1) or (WP_048709052.1 and WP_048709062.1 and WP_048710511.1) | -
L-threonine transport via ABC system (periplasm) | ATP [cytosol] + H2O [cytosol] + L-Threonine [periplasm] → ADP [cytosol] + H+ [cytosol] + Phosphate [cytosol] + L-Threonine [cytosol] | several | - | (WP_004260221.1 and WP_004291276.1 and WP_048707416.1 and WP_048707421.1 and WP_048708200.1) or (WP_004260273.1 and WP_004291276.1 and WP_048707416.1 and WP_048707419.1 and WP_048707421.1) or (WP_004291276.1 and WP_048707416.1 and WP_048707419.1 and WP_048707421.1 and WP_048708200.1) | -
L-threonine  via sodium symport (periplasm) | Sodium [periplasm] + L-Threonine [periplasm] → Sodium [cytosol] + L-Threonine [cytosol] | several | - | WP_004252910.1 | -
Toluene transport in via proton symport | H+ [periplasm] + Toluene [periplasm] → H+ [cytosol] + Toluene [cytosol] | several | - | - | -
UHBZ1t LPAREN pp RPAREN | H+ [periplasm] + 4-Hydroxybenzoate [periplasm] ⇌ 4-Hydroxybenzoate [cytosol] + H+ [cytosol] | several | - | WP_048709145.1 | -
L-valine transport via ABC system (periplasm) | ATP [cytosol] + H2O [cytosol] + L-Valine [periplasm] → ADP [cytosol] + H+ [cytosol] + Phosphate [cytosol] + L-Valine [cytosol] | several | - | (WP_004260221.1 and WP_004291276.1 and WP_048707416.1 and WP_048707421.1 and WP_048707425.1) or (WP_004260221.1 and WP_004291276.1 and WP_048707416.1 and WP_048707421.1 and WP_048708200.1) or (WP_004260273.1 and WP_004291276.1 and WP_048707416.1 and WP_048707419.1 and WP_048707421.1) or (WP_004291276.1 and WP_048707416.1 and WP_048707419.1 and WP_048707421.1 and WP_048708200.1) or (WP_004292444.1 and WP_048707519.1 and WP_048708195.1 and WP_048708197.1 and WP_048708202.1) | -
Vanillinproton symport transport | H+ [periplasm] + Vanillin [periplasm] ⇌ H+ [cytosol] + Vanillin [cytosol] | several | - | - | -
L-xylulose transport in via proton symport (periplasm) | H+ [periplasm] + L-Xylulose [periplasm] → H+ [cytosol] + L-Xylulose [cytosol] | several | - | WP_004260034.1 and WP_048707854.1 and WP_048707872.1 | -
Zinc transport out via antiport (periplasm) | Zinc [cytosol] + H+ [periplasm] + Potassium [periplasm] → H+ [cytosol] + Potassium [cytosol] + Zinc [periplasm] | several | - | WP_004248730.1 and WP_048710050.1 and WP_082794321.1 and WP_082794425.1 | -
L-arginine transport via ABC system (periplasm) | ATP [cytosol] + H2O [cytosol] + L-Arginine [periplasm] → ADP [cytosol] + L-Arginine [cytosol] + H+ [cytosol] + Phosphate [cytosol] | several | 3.6.3.21 | (WP_004263598.1 and WP_082794387.1) or (WP_004253490.1 and WP_004253493.1 and WP_048709209.1 and WP_048709211.1) | -
L-arginine transport out via proton antiport (cytoplasm to periplasm) | L-Arginine [cytosol] + H+ [periplasm] → H+ [cytosol] + L-Arginine [periplasm] | several | - | WP_048706686.1 | -
Chromate transport via ABC system (periplasm) | ATP [cytosol] + H2O [cytosol] + Chromate [periplasm] → ADP [cytosol] + H+ [cytosol] + Phosphate [cytosol] + Chromate [cytosol] | several | - | WP_048707567.1 and WP_048707570.1 and WP_048707572.1 and WP_048707579.1 | -
Chromate transport out via proton antiport (cytoplasm to periplasm) | H+ [periplasm] + Chromate [cytosol] → H+ [cytosol] + Chromate [periplasm] | several | - | WP_048709051.1 | -
L-cysteine uptake via ABC system (periplasm) | ATP [cytosol] + H2O [cytosol] + L-Cysteine [periplasm] → ADP [cytosol] + L-Cysteine [cytosol] + H+ [cytosol] + Phosphate [cytosol] | several | 3.6.3.21 | WP_004263598.1 and WP_004263600.1 and WP_048710143.1 | -
L-cysteine export via facilitated transport | L-Cysteine [cytosol] → L-Cysteine [periplasm] | several | - | WP_004293212.1 or WP_048704074.1 or WP_048708108.1 or WP_048709549.1 | -
Iron (II) transport via ABC system (GTP) (periplasm) | GTP [cytosol] + H2O [cytosol] + Fe2+ [periplasm] → Fe2+ [cytosol] + GDP [cytosol] + H+ [cytosol] + Phosphate [cytosol] | several | - | WP_048706397.1 | -
Iron(II) transport out via antiport (periplasm) | Fe2+ [cytosol] + H+ [periplasm] + Potassium [periplasm] → H+ [cytosol] + Potassium [cytosol] + Fe2+ [periplasm] | several | - | WP_004248730.1 and WP_048710050.1 and WP_082794321.1 and WP_082794425.1 | -
Indole transport via proton symport, irreversible (periplasm) | H+ [cytosol] + Indole [cytosol] → H+ [periplasm] + Indole [periplasm] | several | - | WP_048707336.1 or (WP_048707336.1 and WP_048707337.1) or (WP_048706012.1 and WP_048707336.1 and WP_048707337.1) | -
Indole transport via proton symport, reversible (periplasm) | H+ [periplasm] + Indole [periplasm] ⇌ H+ [cytosol] + Indole [cytosol] | several | - | - | -
L-lysine transport via ABC system (periplasm) | ATP [cytosol] + H2O [cytosol] + L-Lysine [periplasm] → ADP [cytosol] + H+ [cytosol] + L-Lysine [cytosol] + Phosphate [cytosol] | several | 3.6.3.21 | (WP_004263598.1 and WP_082794387.1) or (WP_004253490.1 and WP_004253493.1 and WP_048709209.1 and WP_048709211.1) | -
L-lysine transport out via proton antiport (cytoplasm to periplasm) | L-Lysine [cytosol] + H+ [periplasm] → H+ [cytosol] + L-Lysine [periplasm] | several | - | WP_048706686.1 or WP_048707447.1 | -
Ornithine transport via ABC system (periplasm) | ATP [cytosol] + H2O [cytosol] + Ornithine [periplasm] → ADP [cytosol] + H+ [cytosol] + Ornithine [cytosol] + Phosphate [cytosol] | several | 3.6.3.21 | WP_004253490.1 and WP_004253493.1 and WP_048709209.1 and WP_048709211.1 | -
Putrescine/ornithine antiporter (periplasm) | Ornithine [cytosol] + Putrescine [periplasm] ⇌ Putrescine [cytosol] + Ornithine [periplasm] | several | - | - | -

Genes: WP_048709598.1, WP_048709145.1, WP_048708571.1, WP_038010876.1, WP_048709103.1, WP_048705860.1, WP_048704942.1, WP_004263598.1, WP_082794387.1, WP_004253490.1, WP_004253493.1, WP_048709209.1, WP_048709211.1, WP_048706686.1, WP_048709041.1, WP_048709064.1, WP_082794228.1, WP_048709052.1, WP_048709062.1, WP_048710511.1, WP_031347444.1, WP_004248730.1, WP_048710050.1, WP_082794321.1, WP_082794425.1, WP_048707252.1, WP_048707567.1, WP_048707570.1, WP_048707572.1, WP_048707579.1, WP_048709051.1, WP_004263600.1, WP_048710143.1, WP_004293212.1, WP_048704074.1, WP_048708108.1, WP_048709549.1, WP_004261554.1, WP_048709044.1, WP_048706070.1, WP_048706397.1, WP_048710305.1, WP_048705185.1, WP_048705024.1, WP_048708920.1, WP_004260221.1, WP_004291276.1, WP_048707416.1, WP_048707421.1, WP_048707425.1, WP_048708200.1, WP_004260273.1, WP_048707419.1, WP_004292444.1, WP_048707519.1, WP_048708195.1, WP_048708197.1, WP_048708202.1, WP_048707336.1, WP_048707337.1, WP_048706012.1, WP_048707016.1, WP_048708036.1, WP_048707447.1, WP_048706734.1, WP_004259843.1, WP_004252910.1, WP_048707616.1, WP_004260034.1, WP_048707854.1, WP_048707872.1

Subsystem: Transport, Inner Membrane